Organism: Ovis aries

Receptors in cell-cell communication lists:
ADGRL1: listed by ConnectomeDB2025; inferred from the human pair; PMID 22405201
ADGRL2: listed by ConnectomeDB2025; inferred from the human pair; PMID 34581723
ADGRL3: listed by ConnectomeDB2025; inferred from the human pair; PMID 22405201, 30477585
[this ligand]: listed by ConnectomeDB2025; inferred from the human pair; PMID 16440004
ITGB4: listed by ConnectomeDB2025; inferred from the human pair; PMID 38587072
UNC5A: listed by ConnectomeDB2025; inferred from the human pair; PMID 26633812
UNC5B: listed by ConnectomeDB2025; inferred from the human pair; PMID 21673655, 26633812, 28576770
UNC5C: listed by ConnectomeDB2025; inferred from the human pair; PMID 26633812
UNC5D: listed by ConnectomeDB2025; inferred from the human pair; PMID 21673655, 26633812

Ligand: FLRT2